Organism: Oryza sativa ssp. japonica
Source: MapMan bin assignment (PLAZA 5.0)

Genes assigned to this bin (2):
- LOC4327088 (enoyl-CoA delta isomerase 2, peroxisomal)
- LOC4339402 (enoyl-CoA delta isomerase 3)

MapMan bin: Lipid metabolism > lipid degradation > fatty acid degradation > auxiliary degradation activities > dodecenoyl-CoA isomerase
Identifier: 5.7.3.5.1
Parent bin: Lipid metabolism > lipid degradation > fatty acid degradation > auxiliary degradation activities
